# Inositol phosphate metabolism - Apaloderma vittatum (bar-tailed trogon)
KEGG pathway avit00562
Organism: Apaloderma vittatum (bar-tailed trogon) (Eukaryotes > Animals > Birds > other Telluraves)
Derived from the reference map by orthology, which does not show that the pathway is active here.
Only part of this genome's gene assignments is listed here.
Class: Metabolism > Carbohydrate metabolism

[Inositol phosphate metabolism, PI=> PIP2 => Ins(1,4,5)P3 => Ins(1,3,4,5)P4 (module M00130, complete in this genome)]
(1) 1-Phosphatidyl-D-myo-inositol => 1-Phosphatidyl-1D-myo-inositol 4-phosphate. ATP + 1-Phosphatidyl-D-myo-inositol <=> ADP + 1-Phosphatidyl-1D-myo-inositol 4-phosphate (R03361, EC 2.7.1.67). Catalysed by phosphatidylinositol 4-kinase A: 104272220; phosphatidylinositol 4-kinase type 2: PI4K2B (104268849), PI4K2A (104272905).
(2) 1-Phosphatidyl-1D-myo-inositol 4-phosphate => 1-Phosphatidyl-D-myo-inositol 4,5-bisphosphate. ATP + 1-Phosphatidyl-1D-myo-inositol 4-phosphate <=> ADP + 1-Phosphatidyl-D-myo-inositol 4,5-bisphosphate (R03469, EC 2.7.1.68). Catalysed by 1-phosphatidylinositol-4-phosphate 5-kinase: PIP5K1C (104269209), PIP5K1A (104273534).
(3) 1-Phosphatidyl-D-myo-inositol 4,5-bisphosphate => D-myo-Inositol 1,4,5-trisphosphate. 1-Phosphatidyl-D-myo-inositol 4,5-bisphosphate + H2O <=> D-myo-Inositol 1,4,5-trisphosphate + 1,2-Diacyl-sn-glycerol (R03435, EC 3.1.4.11). Catalysed by phosphatidylinositol phospholipase C, gamma-1: 104278062; phosphatidylinositol phospholipase C, delta: PLCD1 (104275950), 104277478; phosphatidylinositol phospholipase C, beta: PLCB2 (104273405), PLCB1 (104277566), PLCB4 (104280343); phosphatidylinositol phospholipase C, gamma-2: PLCG2 (104281388); phosphatidylinositol phospholipase C, epsilon: PLCE1 (104269691); phosphatidylinositol phospholipase C, zeta: 104281286; phosphatidylinositol phospholipase C, eta: PLCH2 (104278393), PLCH1 (104280732).
(4) D-myo-Inositol 1,4,5-trisphosphate => 1D-myo-Inositol 1,3,4,5-tetrakisphosphate. ATP + D-myo-Inositol 1,4,5-trisphosphate <=> ADP + 1D-myo-Inositol 1,3,4,5-tetrakisphosphate (R03433, EC 2.7.1.127). Catalysed by 1D-myo-inositol-triphosphate 3-kinase: ITPKA (104272141).

[Inositol phosphate metabolism, Ins(1,3,4)P3 => phytate (module M00132, complete in this genome)]
(1) 1D-myo-Inositol 1,3,4-trisphosphate => 1D-myo-Inositol 1,3,4,6-tetrakisphosphate. ATP + 1D-myo-Inositol 1,3,4-trisphosphate <=> ADP + 1D-myo-Inositol 1,3,4,6-tetrakisphosphate (R03429, EC 2.7.1.159). Catalysed by inositol-1,3,4-trisphosphate 5/6-kinase / inositol-tetrakisphosphate 1-kinase: ITPK1 (104268513).
(2) 1D-myo-Inositol 1,3,4,6-tetrakisphosphate => 1D-myo-Inositol 1,3,4,5,6-pentakisphosphate. ATP + 1D-myo-Inositol 1,3,4,6-tetrakisphosphate <=> ADP + 1D-myo-Inositol 1,3,4,5,6-pentakisphosphate (R03478, EC 2.7.1.140). Catalysed by inositol-polyphosphate multikinase: IPMK (104267559).
(3) 1D-myo-Inositol 1,3,4,5,6-pentakisphosphate => Phytic acid. Phytic acid + ADP <=> 1D-myo-Inositol 1,3,4,5,6-pentakisphosphate + ATP (R05202, EC 2.7.1.158). Catalysed by inositol-pentakisphosphate 2-kinase: IPPK (104271114).

[Inositol phosphate metabolism, Ins(1,3,4,5)P4 => Ins(1,3,4)P3 => myo-inositol (module M00131, partly present)]
(1) 1D-myo-Inositol 1,3,4,5-tetrakisphosphate => 1D-myo-Inositol 1,3,4-trisphosphate. 1D-myo-Inositol 1,3,4,5-tetrakisphosphate + H2O <=> 1D-myo-Inositol 1,3,4-trisphosphate + Orthophosphate (R03430, EC 3.1.3.56). Catalysed by inositol polyphosphate 5-phosphatase INPP5J/K: INPP5K (104269917).
(2) 1D-myo-Inositol 1,3,4-trisphosphate => D-myo-Inositol 3,4-bisphosphate. Reaction R03427.
(3) D-myo-Inositol 3,4-bisphosphate => 1D-myo-Inositol 3-phosphate. D-myo-Inositol 3,4-bisphosphate + H2O <=> 1D-myo-Inositol 3-phosphate + Orthophosphate (R04372, EC 3.1.3.66). Catalysed by inositol polyphosphate-4-phosphatase: INPP4A (104270661), INPP4B (104271449).
(4) 1D-myo-Inositol 3-phosphate => myo-Inositol. 1D-myo-Inositol 3-phosphate + H2O <=> myo-Inositol + Orthophosphate (R01187, EC 3.1.3.25). Catalysed by myo-inositol-1(or 4)-monophosphatase: IMPA2 (104268557), IMPA1 (104277554).

[Further reactions]
1-Phosphatidyl-D-myo-inositol => Inositol 1-phosphate. 1-Phosphatidyl-D-myo-inositol + H2O <=> Inositol 1-phosphate + 1,2-Diacyl-sn-glycerol (R03332, EC 3.1.4.11). Catalysed by phosphatidylinositol phospholipase C, gamma-1: 104278062; phosphatidylinositol phospholipase C, delta: PLCD1, 104277478; phosphatidylinositol phospholipase C, beta: PLCB2, PLCB1, PLCB4; phosphatidylinositol phospholipase C, gamma-2: PLCG2; phosphatidylinositol phospholipase C, epsilon: PLCE1; phosphatidylinositol phospholipase C, zeta: 104281286; phosphatidylinositol phospholipase C, eta: PLCH2, PLCH1.
Inositol 1-phosphate => myo-Inositol. Inositol 1-phosphate + H2O <=> myo-Inositol + Orthophosphate (R01185, EC 3.1.3.25). Catalysed by myo-inositol-1(or 4)-monophosphatase: IMPA2, IMPA1.
3-Oxopropanoate => Acetyl-CoA. 3-Oxopropanoate + CoA + NAD+ <=> Acetyl-CoA + CO2 + NADH + H+ (R00705, EC 1.2.1.18, 1.2.1.27). Catalysed by malonate-semialdehyde dehydrogenase (acetylating) / methylmalonate-semialdehyde dehydrogenase: ALDH6A1 (104269264).
3-Oxopropanoate => Acetyl-CoA. 3-Oxopropanoate + CoA + NADP+ <=> Acetyl-CoA + CO2 + NADPH + H+ (R00706, EC 1.2.1.18). Catalysed by malonate-semialdehyde dehydrogenase (acetylating) / methylmalonate-semialdehyde dehydrogenase: ALDH6A1.
Glycerone phosphate => D-Glyceraldehyde 3-phosphate. D-Glyceraldehyde 3-phosphate <=> Glycerone phosphate (R01015, EC 5.3.1.1). Catalysed by triosephosphate isomerase (TIM): TPI1 (104274553).
1-Phosphatidyl-D-myo-inositol => 1-Phosphatidyl-1D-myo-inositol 3-phosphate. ATP + 1-Phosphatidyl-D-myo-inositol <=> ADP + 1-Phosphatidyl-1D-myo-inositol 3-phosphate (R03362, EC 2.7.1.137, 2.7.1.154). Catalysed by phosphatidylinositol 3-kinase: PIK3C3 (104274277); phosphatidylinositol-4-phosphate 3-kinase: PIK3C2A (104275092).
1-Phosphatidyl-1D-myo-inositol 3-phosphate => 1-Phosphatidyl-D-myo-inositol. 1-Phosphatidyl-1D-myo-inositol 3-phosphate + H2O <=> 1-Phosphatidyl-D-myo-inositol + Orthophosphate (R03363, EC 3.1.3.64, 3.1.3.67). Catalysed by myotubularin: MTM1 (104280691); phosphatidylinositol-3,4,5-trisphosphate 3-phosphatase and dual-specificity protein phosphatase PTEN: PTEN (104277874).
Phosphatidylinositol-3,4,5-trisphosphate => 1-Phosphatidyl-D-myo-inositol 4,5-bisphosphate. Phosphatidylinositol-3,4,5-trisphosphate + H2O <=> 1-Phosphatidyl-D-myo-inositol 4,5-bisphosphate + Orthophosphate (R04513, EC 3.1.3.67). Catalysed by phosphatidylinositol-3,4,5-trisphosphate 3-phosphatase and dual-specificity protein phosphatase PTEN: PTEN.
1-Phosphatidyl-D-myo-inositol 4,5-bisphosphate => 1-Phosphatidyl-1D-myo-inositol 4-phosphate. 1-Phosphatidyl-D-myo-inositol 4,5-bisphosphate + H2O <=> 1-Phosphatidyl-1D-myo-inositol 4-phosphate + Orthophosphate (R04404, EC 3.1.3.36). Catalysed by inositol polyphosphate 5-phosphatase INPP5B/F: INPP5B (104268028), OCRL (104280865); inositol polyphosphate 5-phosphatase INPP5E: INPP5E (104268329); synaptojanin: SYNJ2 (104267539), SYNJ1 (104278072).
1-Phosphatidyl-1D-myo-inositol 4-phosphate => 1-Phosphatidyl-1D-myo-inositol 3,4-bisphosphate. ATP + 1-Phosphatidyl-1D-myo-inositol 4-phosphate <=> ADP + 1-Phosphatidyl-1D-myo-inositol 3,4-bisphosphate (R05795, EC 2.7.1.154). Catalysed by phosphatidylinositol-4-phosphate 3-kinase: PIK3C2A.
1-Phosphatidyl-1D-myo-inositol 3,4-bisphosphate => 1-Phosphatidyl-1D-myo-inositol 3-phosphate. 1-Phosphatidyl-1D-myo-inositol 3,4-bisphosphate + H2O <=> 1-Phosphatidyl-1D-myo-inositol 3-phosphate + Orthophosphate (R07299, EC 3.1.3.66). Catalysed by inositol polyphosphate-4-phosphatase: INPP4A, INPP4B.
1-Phosphatidyl-1D-myo-inositol 3-phosphate => 1-Phosphatidyl-1D-myo-inositol 3,5-bisphosphate. ATP + 1-Phosphatidyl-1D-myo-inositol 3-phosphate <=> ADP + 1-Phosphatidyl-1D-myo-inositol 3,5-bisphosphate (R05802, EC 2.7.1.150). Catalysed by 1-phosphatidylinositol-3-phosphate 5-kinase: PIKFYVE (104279407).
1-Phosphatidyl-1D-myo-inositol 3,5-bisphosphate => 1-Phosphatidyl-1D-myo-inositol 5-phosphate. 1-Phosphatidyl-1D-myo-inositol 3,5-bisphosphate + H2O <=> 1-Phosphatidyl-1D-myo-inositol 5-phosphate + Orthophosphate (R10928, EC 3.1.3.95). Catalysed by myotubularin: MTM1; myotubularin-related protein 1/2: MTMR2 (104270255), MTMR1 (104273010); myotubularin-related protein 3/4: MTMR3 (104275084), MTMR4 (104279693); myotubularin-related protein 6/7/8: MTMR6 (104276193), MTMR7 (104278006), MTMR8 (104278571); myotubularin-related protein 14: MTMR14 (104267738).
1-Phosphatidyl-1D-myo-inositol 5-phosphate => 1-Phosphatidyl-D-myo-inositol 4,5-bisphosphate. ATP + 1-Phosphatidyl-1D-myo-inositol 5-phosphate <=> ADP + 1-Phosphatidyl-D-myo-inositol 4,5-bisphosphate (R05803, EC 2.7.1.149). Catalysed by 1-phosphatidylinositol-5-phosphate 4-kinase: PIP4K2A (104268457), PIP4K2B (104273866).
1-Phosphatidyl-D-myo-inositol 4,5-bisphosphate => Phosphatidylinositol-3,4,5-trisphosphate. ATP + 1-Phosphatidyl-D-myo-inositol 4,5-bisphosphate <=> ADP + Phosphatidylinositol-3,4,5-trisphosphate (R04545, EC 2.7.1.153). Catalysed by phosphatidylinositol-4,5-bisphosphate 3-kinase catalytic subunit alpha/beta/delta: PIK3CA (104273350), PIK3CB (104276961), PIK3CD (104281480); phosphatidylinositol-4,5-bisphosphate 3-kinase catalytic subunit gamma: PIK3CG (104267086).
Phosphatidylinositol-3,4,5-trisphosphate => 1-Phosphatidyl-1D-myo-inositol 3,4-bisphosphate. Phosphatidylinositol-3,4,5-trisphosphate + H2O <=> 1-Phosphatidyl-1D-myo-inositol 3,4-bisphosphate + Orthophosphate (R09827, EC 3.1.3.36, 3.1.3.86). Catalysed by inositol polyphosphate 5-phosphatase INPP5B/F: INPP5B, OCRL; phosphatidylinositol-3,4,5-trisphosphate 5-phosphatase 1: INPP5D (104279904); inositol polyphosphate 5-phosphatase INPP5E: INPP5E; synaptojanin: SYNJ2, SYNJ1.
1-Phosphatidyl-1D-myo-inositol 3,5-bisphosphate => 1-Phosphatidyl-1D-myo-inositol 3-phosphate. 1-Phosphatidyl-1D-myo-inositol 3,5-bisphosphate + H2O <=> 1-Phosphatidyl-1D-myo-inositol 3-phosphate + Orthophosphate (R12124, EC 3.1.3.-). Catalysed by phosphatidylinositol 3,5-bisphosphate 5-phosphatase: FIG4 (104277194).
1-Phosphatidyl-1D-myo-inositol 4-phosphate => 1-Phosphatidyl-D-myo-inositol. 1-Phosphatidyl-1D-myo-inositol 4-phosphate + H2O <=> 1-Phosphatidyl-D-myo-inositol + Orthophosphate (R11680, EC 3.1.3.-). Catalysed by phosphatidylinositol 4-phosphatase: SACM1L (104269924); phosphatidylinositol 4-phosphatase: INPP5F (104280681).
D-myo-Inositol 1,4,5-trisphosphate => 1D-myo-Inositol 1,4-bisphosphate. D-myo-Inositol 1,4,5-trisphosphate + H2O <=> 1D-myo-Inositol 1,4-bisphosphate + Orthophosphate (R03394, EC 3.1.3.56). Catalysed by inositol polyphosphate 5-phosphatase INPP5J/K: INPP5K.
myo-Inositol 4-phosphate => myo-Inositol. myo-Inositol 4-phosphate + H2O <=> myo-Inositol + Orthophosphate (R01186, EC 3.1.3.25). Catalysed by myo-inositol-1(or 4)-monophosphatase: IMPA2, IMPA1.
D-myo-Inositol 1,4,5-trisphosphate => 1D-myo-Inositol 1,4,5,6-tetrakisphosphate. ATP + D-myo-Inositol 1,4,5-trisphosphate <=> ADP + 1D-myo-Inositol 1,4,5,6-tetrakisphosphate (R05800, EC 2.7.1.151). Catalysed by inositol-polyphosphate multikinase: IPMK.
1D-myo-Inositol 1,4,5,6-tetrakisphosphate => 1D-myo-Inositol 1,3,4,5,6-pentakisphosphate. ATP + 1D-myo-Inositol 1,4,5,6-tetrakisphosphate <=> ADP + 1D-myo-Inositol 1,3,4,5,6-pentakisphosphate (R05801, EC 2.7.1.151). Catalysed by inositol-polyphosphate multikinase: IPMK.
1D-myo-Inositol 1,3,4-trisphosphate => 1D-myo-Inositol 1,3,4,5-tetrakisphosphate. ATP + 1D-myo-Inositol 1,3,4-trisphosphate <=> ADP + 1D-myo-Inositol 1,3,4,5-tetrakisphosphate (R03428, EC 2.7.1.159). Catalysed by inositol-1,3,4-trisphosphate 5/6-kinase / inositol-tetrakisphosphate 1-kinase: ITPK1.
1-Diphosinositol pentakisphosphate => 1D-myo-Inositol 1,5-bis(diphosphate) 2,3,4,6-tetrakisphosphate. ATP + 1-Diphosinositol pentakisphosphate <=> ADP + 1D-myo-Inositol 1,5-bis(diphosphate) 2,3,4,6-tetrakisphosphate (R10548, EC 2.7.4.21). Catalysed by inositol-hexakisphosphate 5-kinase: IP6K1 (104270157), IP6K2 (104281180), IP6K3 (104281445).
Phytic acid => 5-PP-InsP5. ATP + Phytic acid <=> ADP + 5-PP-InsP5 (R09087, EC 2.7.4.21). Catalysed by inositol-hexakisphosphate 5-kinase: IP6K1, IP6K2, IP6K3.
D-myo-Inositol 1,3-bisphosphate => Inositol 1-phosphate. D-myo-Inositol 1,3-bisphosphate + H2O <=> Inositol 1-phosphate + Orthophosphate (R03330, EC 3.1.3.64). Catalysed by myotubularin: MTM1.
1D-myo-Inositol 3,4,5,6-tetrakisphosphate <=> 1D-myo-Inositol 1,3,4,5,6-pentakisphosphate. ATP + 1D-myo-Inositol 3,4,5,6-tetrakisphosphate <=> ADP + 1D-myo-Inositol 1,3,4,5,6-pentakisphosphate (R03479, EC 2.7.1.134). Catalysed by inositol-1,3,4-trisphosphate 5/6-kinase / inositol-tetrakisphosphate 1-kinase: ITPK1.

[Modules complete in this genome]
Inositol phosphate metabolism, PI=> PIP2 => Ins(1,4,5)P3 => Ins(1,3,4,5)P4 (M00130)
Inositol phosphate metabolism, Ins(1,3,4)P3 => phytate (M00132)
